A KEGG organism pathway
Organism: Xenorhabdus stockiae (Prokaryotes > Bacteria > Enterobacteria > Xenorhabdus)
Derived from the reference map by orthology, which does not show that the pathway is active here.
Only part of this genome's gene assignments is listed here.

[Reactions]
  Propenoyl-CoA <=> 3-Hydroxypropionyl-CoA. 3-Hydroxypropionyl-CoA <=> Propenoyl-CoA + H2O (R03045, EC 4.2.1.17). Catalysed by 3-hydroxyacyl-CoA dehydrogenase / enoyl-CoA hydratase / 3-hydroxybutyryl-CoA epimerase: fadJ (AB0856_001278); 3-hydroxyacyl-CoA dehydrogenase / enoyl-CoA hydratase / 3-hydroxybutyryl-CoA epimerase / enoyl-CoA isomerase: fadB (AB0856_000773).
  Oxaloacetate + Propanoyl-CoA <=> 2-Methylcitrate. 2-Methylcitrate + CoA <=> Propanoyl-CoA + Oxaloacetate + H2O (R00931, EC 2.3.3.5). Catalysed by 2-methylcitrate synthase: prpC (AB0856_001109).
  (Z)-But-2-ene-1,2,3-tricarboxylate <=> (2S,3R)-3-Hydroxybutane-1,2,3-tricarboxylate. (2S,3R)-3-Hydroxybutane-1,2,3-tricarboxylate <=> (Z)-But-2-ene-1,2,3-tricarboxylate + H2O (R04425, EC 4.2.1.99). Catalysed by aconitate hydratase 2 / 2-methylisocitrate dehydratase: acnB (AB0856_000998).
  (2S,3R)-3-Hydroxybutane-1,2,3-tricarboxylate <=> Succinate. (2S,3R)-3-Hydroxybutane-1,2,3-tricarboxylate <=> Pyruvate + Succinate (R00409, EC 4.1.3.30). Catalysed by isocitrate/methylisocitrate lyase: aceA (AB0856_000785); methylisocitrate lyase: prpB (AB0856_001110).
  Propanoyl-CoA <=> Propionyladenylate. Propionyladenylate + CoA <=> AMP + Propanoyl-CoA (R00926, EC 6.2.1.1). Catalysed by acetyl-CoA synthetase: acs (AB0856_000067).
  Propionyladenylate <=> Propanoate. ATP + Propanoate <=> Diphosphate + Propionyladenylate (R01354, EC 6.2.1.1). Catalysed by acetyl-CoA synthetase: acs.
  Propanoyl phosphate <=> Propanoyl-CoA. Propanoyl-CoA + Orthophosphate <=> Propanoyl phosphate + CoA (R00921, EC 2.3.1.8). Catalysed by phosphate acetyltransferase: pta (AB0856_001346).
  2-Oxobutanoate <=> Propanoyl-CoA. 2-Oxobutanoate + CoA <=> Propanoyl-CoA + Formate (R06987, EC 2.3.1.54). Catalysed by formate C-acetyltransferase: pflB (AB0856_002709).
  Enzyme N6-(dihydrolipoyl)lysine => Enzyme N6-(lipoyl)lysine. Enzyme N6-(dihydrolipoyl)lysine + NAD+ <=> Enzyme N6-(lipoyl)lysine + NADH + H+ (R07618, EC 1.8.1.4). Catalysed by dihydrolipoyl dehydrogenase: lpdA (AB0856_000997).
  Propanoate <=> Propanoyl phosphate. ATP + Propanoate <=> ADP + Propanoyl phosphate (R01353, EC 2.7.2.1). Catalysed by acetate kinase: ackA (AB0856_001347).
  Acetyl-CoA => Malonyl-CoA. ATP + Acetyl-CoA + HCO3- <=> ADP + Orthophosphate + Malonyl-CoA (R00742, EC 6.4.1.2). Catalysed by acetyl-CoA carboxylase, biotin carboxylase subunit: accC (AB0856_000449); acetyl-CoA carboxylase carboxyl transferase subunit beta: accD (AB0856_001305); acetyl-CoA carboxylase biotin carboxyl carrier protein: accB (AB0856_000450).
  Succinate <=> Succinyl-CoA. ATP + Succinate + CoA <=> ADP + Orthophosphate + Succinyl-CoA (R00405, EC 6.2.1.5). Catalysed by succinyl-CoA synthetase alpha subunit: sucD (AB0856_002860); succinyl-CoA synthetase beta subunit: sucC (AB0856_002861).
  Glycerone phosphate => Methylglyoxal. Glycerone phosphate <=> Methylglyoxal + Orthophosphate (R01016, EC 4.2.3.3). Catalysed by methylglyoxal synthase: mgsA (AB0856_001460).

The pathway described above: Propanoate metabolism - Xenorhabdus stockiae
KEGG pathway xsk00640
Class: Metabolism > Carbohydrate metabolism

[Modules complete in this genome]
  Methylcitrate cycle (M00982)
